Glutamate metabolism in Alcanivorax dieselolei B5
Subsystem of EMBL GEMs Alcanivorax dieselolei B5, a genome-scale metabolic model of Alcanivorax dieselolei B5. It holds 6 reactions and 6 genes.
The model file names no subsystems; reactions are grouped by the subsystem or pathway that their identifiers have in BiGG, VMH, KEGG or MetaCyc, so a group may be only a fragment of its pathway.

- ATP + L-Glutamate + Ammonium -> ADP + L-Glutamine + H+ + Phosphate in the cytosol. Glutamine synthetase (EC 6.3.1.2), encoded by WP_014992987.1.
- L-Glutamine + H2O -> L-Glutamate + Ammonium in the cytosol. Glutaminase (EC 6.3.5.5), encoded by WP_014994710.1.
- L-Glutamate + H+ -> 4-Aminobutanoate + CO2 in the cytosol. Glutamate Decarboxylase (EC 4.1.1.15), encoded by WP_014996479.1.
- L-Glutamate + H2O + NAD+ -> 2-Oxoglutarate + H+ + NADH + Ammonium in the cytosol. Glutamate dehydrogenase  NAD (EC 1.4.1.4), encoded by WP_014996747.1.
- L-Glutamate + H2O + NADP+ <-> 2-Oxoglutarate + H+ + NADPH + Ammonium in the cytosol. Glutamate dehydrogenase (NADP) (EC 1.4.1.4), encoded by WP_014996747.1.
- 2-Oxoglutarate + L-Glutamine + H+ + NADPH -> 2 L-Glutamate + NADP+ in the cytosol. Glutamate synthase (NADPH) (EC 1.4.1.13), encoded by WP_014996277.1 and WP_014996278.1.

Genes: WP_014992987.1, WP_014996479.1, WP_014996747.1, WP_014994710.1, WP_014996277.1, WP_014996278.1